Poly-(R)-3-hydroxybutanoate biosynthesis in Aquicella siphonis

Class: Biopolymer metabolism. Proteins placed by automatic annotation (unreviewed entries).

Other members. Genes: AQUSIP_00780 (A0A5E4PEQ2)
